Cryaa
Organism: Mus musculus (translated from human by orthology)
Identifier: P24622
Protein name: Alpha-crystallin A chain

Regulation collected from pathway and interaction resources:
- Maf (Transcription factor Maf) activates Cryaa [SPIKE; PMID 10603348]
- Ppp2ca (Serine/threonine-protein phosphatase 2A catalytic subunit alpha isoform) acts on Cryaa [DEPOD; PMID 11295434]
- Ppp2cb (Serine/threonine-protein phosphatase 2A catalytic subunit beta isoform) acts on Cryaa [DEPOD; PMID 11295434]
- Ppp3ca (Protein phosphatase 3 catalytic subunit alpha) acts on Cryaa [DEPOD; PMID 2548498]
- Ppp3cb (Serine/threonine-protein phosphatase 2B catalytic subunit beta isoform) acts on Cryaa [DEPOD; PMID 2548498]
- Ppp3cc acts on Cryaa [DEPOD; PMID 2548498]
- Signalling regulators without a cited paper, each activates Cryaa: Csnk1g3 [Cui2007, Wang]
- Pax6 (Paired box protein Pax-6) induces transcription of Cryaa [ExTRI, GEREDB, Pavlidis2021; PMID 15161860, 15558475, 16023139, 16675956, 21092858, 7753864]
- Maf (Transcription factor Maf) induces transcription of Cryaa [ExTRI, GEREDB, Pavlidis2021; PMID 12081646, 16023139, 16675956, 17467007]
- Creb1 (Cyclic AMP-responsive element-binding protein 1) induces transcription of Cryaa [ExTRI, NTNU.Curated; PMID 16675956, 17467007]
- Ctcf (Transcriptional repressor CTCF) induces transcription of Cryaa [ORegAnno, DoRothEA confidence D; PMID 22951020]
- Esr1 (Estrogen receptor) regulates transcription of Cryaa [HTRIdb; PMID 18414489]
- Binding partners, no direction known: Bag3 [HINT, IntAct; PMID 33961781, 32814053]; Cryaa [BioGRID, DIP, HINT, HPRD, HuRI, IntAct, Lit-BM-17; PMID 17724207, 19651604, 11700327, 12601044, 18639655, 22085609, 22427585, 31792453, 25416956, 32296183]; Cryab [BioGRID, DIP, HINT, HPRD, HuRI, IntAct, Lit-BM-17, SPIKE; PMID 16142923, 16760894, 17260942, 18401461, 25694240, 19651604, 22153508, 11700327, 12601044, 18639655, 22085609, 22427585, 23188086, 25910212, 26657544, 28919577, 32296183]; Cryba1 [HINT, Lit-BM-17; PMID 19401464, 26657544]; Crygc [HINT, HPRD, IntAct, Lit-BM-17, SPIKE; PMID 11700327, 12601044, 15322286]; Crygd [HINT, Lit-BM-17; PMID 12601044, 22655036]; Gorasp2 [HuRI, IntAct; PMID 25416956, 29892012, 31515488, 32296183]; Hmg20b [HINT, IntAct; PMID 33961781, 32814053]; Mip [HINT, HPRD; PMID 18004741, 8910261]; Ntaq1 [HuRI, IntAct; PMID 25416956, 31515488, 32296183]; Sdcbp [HuRI, IntAct; PMID 25416956, 31515488, 32296183]; Spg21 [HuRI, IntAct; PMID 25416956, 31515488, 32296183]